Organism: Schrenkiella parvula
Source: MapMan bin assignment (PLAZA 5.0)

Genes assigned to this bin (2):
- Sp1g05730
- Sp1g16420

MapMan bin: Protein modification > phosphorylation > protein serine/threonine phosphatase superfamily > PPP Fe-Zn-dependent phosphatase families > Shewanella-like phosphatase (SLP)
Identifier: 18.4.25.1.8
Parent bin: Protein modification > phosphorylation > protein serine/threonine phosphatase superfamily > PPP Fe-Zn-dependent phosphatase families
